Transport in Mycobacterium celeriflavum DSM 46765
Subsystem of EMBL GEMs Mycobacterium celeriflavum DSM 46765, a genome-scale metabolic model of Mycobacterium celeriflavum DSM 46765. It holds 66 reactions and 54 genes.
The model file names no subsystems; reactions are grouped by the subsystem or pathway that their identifiers have in BiGG, VMH, KEGG or MetaCyc, so a group may be only a fragment of its pathway.

reaction | equation | compartment | EC | gene rule | PMID
2 Phosphoglycolate transport inout via proton symport | H+ [extracellular space] + 2-Phosphoglycolate [extracellular space] <-> 2-Phosphoglycolate [cytosol] + H+ [cytosol] | several | - | - | -
ACYSBMNt | Acetyl-cystine-bimane [cytosol] <-> Acetyl-cystine-bimane [extracellular space] | several | - | - | -
BMNt | Bimane [cytosol] <-> Bimane [extracellular space] | several | - | - | -
Calcium transport inout via proton antiporter | Calcium [cytosol] + H+ [extracellular space] <-> H+ [cytosol] + Calcium [extracellular space] | several | - | - | -
Oligo-cellulose (6) transport via ABC system | ATP [cytosol] + H2O [cytosol] + Cellulose (n=6 repeating units) [extracellular space] -> ADP [cytosol] + H+ [cytosol] + Phosphate [cytosol] + Cellulose (n=6 repeating units) [cytosol] | several | - | - | -
Choline transport via ABC system | ATP [cytosol] + H2O [cytosol] + Choline [extracellular space] -> ADP [cytosol] + Choline [cytosol] + H+ [cytosol] + Phosphate [cytosol] | several | - | WP_067219332.1 and WP_067219334.1 and WP_067219337.1 and WP_067219591.1 | -
Chloride transport via proton antiport (2:1) (periplasm) | H+ [cytosol] + 2 Chloride [extracellular space] <-> 2 Chloride [cytosol] + H+ [extracellular space] | several | - | - | -
Cobalt (Co+2) transport via diffusion (extracellular to cytoplasm) | Co2+ [cytosol] <-> Co2+ [extracellular space] | several | - | WP_067221815.1 | -
L-carnitine transport via ABC system | ATP [cytosol] + H2O [cytosol] + L-Carnitine [extracellular space] -> ADP [cytosol] + L-Carnitine [cytosol] + H+ [cytosol] + Phosphate [cytosol] | several | - | WP_067219332.1 and WP_067219334.1 and WP_067219337.1 and WP_067219591.1 | -
Crotonobetaine transport in via ABC system | ATP [cytosol] + H2O [cytosol] + Crotonobetaine [extracellular space] -> ADP [cytosol] + Crotonobetaine [cytosol] + H+ [cytosol] + Phosphate [cytosol] | several | - | - | -
Cytidine transport in via proton symport | Cytidine [extracellular space] + H+ [extracellular space] -> Cytidine [cytosol] + H+ [cytosol] | several | - | - | -
D-alanine transport via proton symport | D-Alanine [extracellular space] + H+ [extracellular space] <-> D-Alanine [cytosol] + H+ [cytosol] | several | - | WP_083000059.1 | -
D-serine transport via proton symport | H+ [extracellular space] + D-Serine [extracellular space] <-> H+ [cytosol] + D-Serine [cytosol] | several | - | WP_083000059.1 | -
Iron (II) transport via ABC system | ATP [cytosol] + H2O [cytosol] + Fe2+ [extracellular space] -> ADP [cytosol] + Fe2+ [cytosol] + H+ [cytosol] + Phosphate [cytosol] | several | - | WP_083001305.1 or (WP_083001241.1 and WP_083001242.1) | -
Iron (III) transport via ABC system | ATP [cytosol] + H2O [cytosol] + Fe3+ [extracellular space] -> ADP [cytosol] + Fe3+ [cytosol] + H+ [cytosol] + Phosphate [cytosol] | several | 3.6.3.30 | WP_083001241.1 and WP_083001242.1 | -
Folate transport via proton simport | H+ [extracellular space] + Folate [extracellular space] <-> H+ [cytosol] + Folate [cytosol] | several | - | - | -
D-fructose transport in via proton symport (periplasm) | D-Fructose [periplasm] + H+ [periplasm] -> D-Fructose [cytosol] + H+ [cytosol] | several | - | WP_083000620.1 | -
Fumarate reversible transport via symport | Fumarate [extracellular space] + H+ [extracellular space] <-> Fumarate [cytosol] + H+ [cytosol] | several | - | WP_067221358.1 | -
D galactose transport in via proton symport | D-Galactose [extracellular space] + H+ [extracellular space] -> D-Galactose [cytosol] + H+ [cytosol] | several | - | WP_082949484.1 | -
D-glucose transport via ABC system | ATP [cytosol] + H2O [cytosol] + D-Glucose [extracellular space] -> ADP [cytosol] + D-Glucose [cytosol] + H+ [cytosol] + Phosphate [cytosol] | several | 3.6.3.17 | WP_083001851.1 and WP_083001852.1 and WP_083001909.1 | -
D-glucuronate transport via proton symport, reversible | D-Glucuronate [extracellular space] + H+ [extracellular space] <-> D-Glucuronate [cytosol] + H+ [cytosol] | several | - | - | -
L-glutamine transport via ABC system | ATP [cytosol] + H2O [cytosol] + L-Glutamine [extracellular space] -> ADP [cytosol] + L-Glutamine [cytosol] + H+ [cytosol] + Phosphate [cytosol] | several | 3.6.3.21 | WP_082999945.1 and WP_082999947.1 and WP_083000253.1 and WP_083003431.1 | -
L-glutamate transport via ABC system | ATP [cytosol] + H2O [cytosol] + L-Glutamate [extracellular space] -> ADP [cytosol] + L-Glutamate [cytosol] + H+ [cytosol] + Phosphate [cytosol] | several | 3.6.3.21 | WP_067225244.1 and WP_083000253.1 | -
Glucan transport via ATP transporter | ATP [cytosol] + H2O [cytosol] + Beta-1,3/1,4-glucan (Barley, n=6, Glc beta1->3,4 Glc) [extracellular space] -> ADP [cytosol] + H+ [cytosol] + Phosphate [cytosol] + Beta-1,3/1,4-glucan (Barley, n=6, Glc beta1->3,4 Glc) [cytosol] | several | - | - | -
Glucan transport via ATP transporter | ATP [cytosol] + H2O [cytosol] + Beta-1,3/1,4-glucan (Barley, n=4, Glc beta1->3,4 Glc) [extracellular space] -> ADP [cytosol] + H+ [cytosol] + Phosphate [cytosol] + Beta-1,3/1,4-glucan (Barley, n=4, Glc beta1->3,4 Glc) [cytosol] | several | - | - | -
Glycine betaine transport via ABC system | ATP [cytosol] + H2O [cytosol] + Glycine betaine [extracellular space] -> ADP [cytosol] + Glycine betaine [cytosol] + H+ [cytosol] + Phosphate [cytosol] | several | - | WP_067219332.1 and WP_067219334.1 and WP_067219337.1 and WP_067219591.1 | -
Glycine betaine transport via proton symport, reversible | Glycine betaine [extracellular space] + H+ [extracellular space] <-> Glycine betaine [cytosol] + H+ [cytosol] | several | - | WP_067219077.1 | -
Hexadecanoate transport via proton symport | H+ [extracellular space] + Hexadecanoate (n-C16:0) [extracellular space] -> H+ [cytosol] + Hexadecanoate (n-C16:0) [cytosol] | several | - | - | -
Hexanesulfonate transport via ABC system | ATP [cytosol] + H2O [cytosol] + Hexanesulfonate [extracellular space] -> ADP [cytosol] + H+ [cytosol] + Phosphate [cytosol] + Hexanesulfonate [cytosol] | several | - | - | -
L histidine reversible transport via proton symport | H+ [extracellular space] + L-Histidine [extracellular space] <-> H+ [cytosol] + L-Histidine [cytosol] | several | - | WP_083002097.1 or WP_083006212.1 | -
Potassium ABC transporter | ATP [cytosol] + H2O [cytosol] + Potassium [extracellular space] -> ADP [cytosol] + H+ [cytosol] + Potassium [cytosol] + Phosphate [cytosol] | several | 3.6.3.12 | WP_083006479.1 and WP_083006481.1 and WP_083006483.1 | -
Lactose transport via ABC system (import) | ATP [cytosol] + H2O [cytosol] + Lactose [extracellular space] -> ADP [cytosol] + H+ [cytosol] + Lactose [cytosol] + Phosphate [cytosol] | several | - | WP_083001196.1 and WP_083001198.1 and WP_083001200.1 | -
Laminoribiose transport via ABC-transporter | ATP [cytosol] + H2O [cytosol] + Laminaribiose [extracellular space] -> ADP [cytosol] + H+ [cytosol] + Phosphate [cytosol] + Laminaribiose [cytosol] | several | - | - | -
D malate transport in via proton symport | H+ [extracellular space] + D-Malate [extracellular space] -> H+ [cytosol] + D-Malate [cytosol] | several | - | - | -
L malate reversible transport via proton symport | H+ [extracellular space] + L-Malate [extracellular space] <-> H+ [cytosol] + L-Malate [cytosol] | several | - | WP_067221358.1 | -
Maltose transport via ABC system | ATP [cytosol] + H2O [cytosol] + Maltose [extracellular space] -> ADP [cytosol] + H+ [cytosol] + Maltose [cytosol] + Phosphate [cytosol] | several | 3.6.3.19 | WP_083001851.1 and WP_083001852.1 and WP_083001909.1 | -
MALTHPabc | ATP [cytosol] + H2O [cytosol] + Maltoheptaose [extracellular space] -> ADP [cytosol] + H+ [cytosol] + Maltoheptaose [cytosol] + Phosphate [cytosol] | several | - | WP_083001851.1 and WP_083001852.1 and WP_083001909.1 | -
Magnesium transport in/out via permease (no H+) | Magnesium [extracellular space] -> Magnesium [cytosol] | several | - | WP_067221815.1 or WP_083001844.1 | -
Manganese transport in via proton symport | H+ [extracellular space] + Mn2+ [extracellular space] -> H+ [cytosol] + Mn2+ [cytosol] | several | - | WP_083002390.1 or WP_083006424.1 | -
Sodium proton antiporter (H:NA is 2) | Sodium [cytosol] + 2 H+ [extracellular space] -> 2 H+ [cytosol] + Sodium [extracellular space] | several | - | WP_082999975.1 | -
Nitrate transport in via nitrite antiport | Nitrite [cytosol] + Nitrate [extracellular space] -> Nitrate [cytosol] + Nitrite [extracellular space] | several | - | WP_083004385.1 | -
O-antigen unit (O5) translocase | H+ [periplasm] + Undecaprenyl diphosphate galactose-rhamnose-mannose-abequose-acetyl [cytosol] -> H+ [cytosol] + Undecaprenyl diphosphate galactose-rhamnose-mannose-abequose-acetyl [periplasm] | several | - | - | -
O-antigen unit (O5) translocase | Undecaprenyl diphosphate galactose-rhamnose-mannose-abequose-acetyl [periplasm] -> Undecaprenyl diphosphate galactose-rhamnose-mannose-abequose-acetyl [extracellular space] | several | - | - | -
Octadecanoate transport via proton symport | H+ [extracellular space] + Octadecanoate (n-C18:0) [extracellular space] -> H+ [cytosol] + Octadecanoate (n-C18:0) [cytosol] | several | - | - | -
Pdima translocase | Phthiocerol dimycocerosate A (Mtb) [cytosol] -> Phthiocerol dimycocerosate A (Mtb) [extracellular space] | several | - | WP_083001546.1 | -
Phosphate transport via ABC system | ATP [cytosol] + H2O [cytosol] + Phosphate [extracellular space] -> ADP [cytosol] + H+ [cytosol] + 2 Phosphate [cytosol] | several | 3.6.3.27 | WP_067218215.1 | -
L-proline transport via ABC system | ATP [cytosol] + H2O [cytosol] + L-Proline [extracellular space] -> ADP [cytosol] + H+ [cytosol] + Phosphate [cytosol] + L-Proline [cytosol] | several | - | WP_067219332.1 and WP_067219334.1 and WP_067219337.1 and WP_067219591.1 | -
Putrescine transport via ABC system | ATP [cytosol] + H2O [cytosol] + Putrescine [extracellular space] -> ADP [cytosol] + H+ [cytosol] + Phosphate [cytosol] + Putrescine [cytosol] | several | 3.6.3.31 | WP_083007013.1 and WP_083007015.1 and WP_083007018.1 and WP_083007047.1 | -
D-ribose transport via ABC system | ATP [cytosol] + H2O [cytosol] + D-Ribose [extracellular space] -> ADP [cytosol] + H+ [cytosol] + Phosphate [cytosol] + D-Ribose [cytosol] | several | 3.6.3.17 | WP_083001851.1 and WP_083001852.1 and WP_083001909.1 | -
Spermidine transport via ABC system | ATP [cytosol] + H2O [cytosol] + Spermidine [extracellular space] -> ADP [cytosol] + H+ [cytosol] + Phosphate [cytosol] + Spermidine [cytosol] | several | 3.6.3.31 | WP_083007013.1 and WP_083007015.1 and WP_083007018.1 and WP_083007047.1 | -
Sulfur diffusion | Sulfur [extracellular space] <-> Sulfur [cytosol] | several | - | none (spontaneous) | -
Sulfate transport via ABC system | ATP [cytosol] + H2O [cytosol] + Sulfate [extracellular space] -> ADP [cytosol] + H+ [cytosol] + Phosphate [cytosol] + Sulfate [cytosol] | several | 3.6.3.25 | WP_067226321.1 and WP_067226327.1 and WP_083001254.1 and WP_083001395.1 | -
Tartrate/succinate antiporter | Succinate [cytosol] + L-tartrate [extracellular space] <-> L-tartrate [cytosol] + Succinate [extracellular space] | several | - | - | -
Taurine transport via ABC system | ATP [cytosol] + H2O [cytosol] + Taurine [extracellular space] -> ADP [cytosol] + H+ [cytosol] + Phosphate [cytosol] + Taurine [cytosol] | several | 3.6.3.36 | - | -
Thymidine transport in via proton symport | H+ [extracellular space] + Thymidine [extracellular space] -> H+ [cytosol] + Thymidine [cytosol] | several | - | - | -
L threonine reversible transport via proton symport | H+ [extracellular space] + L-Threonine [extracellular space] <-> H+ [cytosol] + L-Threonine [cytosol] | several | - | WP_083002773.1 | -
Trehalose  transport via ABC system | ATP [cytosol] + H2O [cytosol] + Trehalose [extracellular space] -> ADP [cytosol] + H+ [cytosol] + Phosphate [cytosol] + Trehalose [cytosol] | several | - | WP_083001851.1 and WP_083001852.1 and WP_083001909.1 | -
Thiosulfate transport via ABC system | ATP [cytosol] + H2O [cytosol] + Thiosulfate [extracellular space] -> ADP [cytosol] + H+ [cytosol] + Phosphate [cytosol] + Thiosulfate [cytosol] | several | 3.6.3.25 | WP_067226321.1 and WP_067226327.1 and WP_083001254.1 and WP_083001395.1 | -
Xylotriose ABC transport | ATP [cytosol] + H2O [cytosol] + Xylotriose [extracellular space] -> ADP [cytosol] + H+ [cytosol] + Phosphate [cytosol] + Xylotriose [cytosol] | several | - | - | -
D-xylose transport via ABC system | ATP [cytosol] + H2O [cytosol] + D-Xylose [extracellular space] -> ADP [cytosol] + H+ [cytosol] + Phosphate [cytosol] + D-Xylose [cytosol] | several | - | WP_083001851.1 and WP_083001852.1 and WP_083001909.1 | -
Xylobiose ABC transport | ATP [cytosol] + H2O [cytosol] + Xylobiose [extracellular space] -> ADP [cytosol] + H+ [cytosol] + Phosphate [cytosol] + Xylobiose [cytosol] | several | - | - | -
D-xylose transport in via proton symport | H+ [extracellular space] + D-Xylose [extracellular space] -> H+ [cytosol] + D-Xylose [cytosol] | several | - | WP_083000248.1 | -
Copper transport via ABC system | ATP [cytosol] + H2O [cytosol] + Cu2+ [extracellular space] -> ADP [cytosol] + Cu2+ [cytosol] + H+ [cytosol] + Phosphate [cytosol] | several | 3.6.3.4 | WP_083005737.1 | -
Copper export via ATPase | ATP [cytosol] + Cu2+ [cytosol] + H2O [cytosol] -> ADP [cytosol] + H+ [cytosol] + Phosphate [cytosol] + Cu2+ [extracellular space] | several | 3.6.3.4 | WP_067221915.1 or WP_083000216.1 or WP_083001362.1 or WP_083005737.1 | -
Zinc transport out via antiport | Zinc [cytosol] + H+ [extracellular space] + Potassium [extracellular space] -> H+ [cytosol] + Potassium [cytosol] + Zinc [extracellular space] | several | - | WP_083003493.1 | -
Zinc transport via ABC system | ATP [cytosol] + H2O [cytosol] + Zinc [extracellular space] -> ADP [cytosol] + H+ [cytosol] + Phosphate [cytosol] + Zinc [cytosol] | several | 3.6.3.5 | WP_067222298.1 and WP_083001814.1 and WP_083004726.1 | -

Genes: WP_067219332.1, WP_067219334.1, WP_067219337.1, WP_067219591.1, WP_067221815.1, WP_083005737.1, WP_067221915.1, WP_083000216.1, WP_083001362.1, WP_083000059.1, WP_083001305.1, WP_083001241.1, WP_083001242.1, WP_083000620.1, WP_067221358.1, WP_082949484.1, WP_083001851.1, WP_083001852.1, WP_083001909.1, WP_082999945.1, WP_082999947.1, WP_083000253.1, WP_083003431.1, WP_067225244.1, WP_067219077.1, WP_083002097.1, WP_083006212.1, WP_083006479.1, WP_083006481.1, WP_083006483.1, WP_083001196.1, WP_083001198.1, WP_083001200.1, WP_083001844.1, WP_083002390.1, WP_083006424.1, WP_082999975.1, WP_083004385.1, WP_083001546.1, WP_067218215.1, WP_083007013.1, WP_083007015.1, WP_083007018.1, WP_083007047.1, WP_067226321.1, WP_067226327.1, WP_083001254.1, WP_083001395.1, WP_083002773.1, WP_083000248.1, WP_083003493.1, WP_067222298.1, WP_083001814.1, WP_083004726.1